7,8-dihydroneopterin triphosphate biosynthesis in Tolumonas osonensis

Class: Cofactor biosynthesis. Proteins placed by automatic annotation (unreviewed entries).

Sub-pathway: 7,8-dihydroneopterin triphosphate from GTP
Step 1 of 1: GTP cyclohydrolase I (EC 3.5.4.16). Genes: folE (HNR75_001789, A0A841GL28)
  GTP + H2O = 7,8-dihydroneopterin 3'-triphosphate + formate + H(+) [RHEA:17473]
